3-deoxy-D-manno-octulosonate biosynthesis in Zeaxanthinibacter enoshimensis

Class: Carbohydrate biosynthesis. Proteins placed by automatic annotation (unreviewed entries).

Sub-pathway: 3-deoxy-D-manno-octulosonate from D-ribulose 5-phosphate
Step 2 of 3: 3-deoxy-8-phosphooctulonate synthase (EC 2.5.1.55). Genes: CLV82_2541 (A0A4R6TIJ8)
  D-arabinose 5-phosphate + phosphoenolpyruvate + H2O = 3-deoxy-alpha-D-manno-2-octulosonate-8-phosphate + phosphate [RHEA:14053]
